Organism: Panicum hallii
Source: MapMan bin assignment (PLAZA 5.0)

Genes assigned to this bin (1):
- Pahal.5G494400

MapMan bin: RNA processing > organelle machinery > RNA modification > C-to-U RNA editing > PPR-type RNA editing factor activities > RNA editing factor (OTP81)
Identifier: 16.11.3.3.4.48
Parent bin: RNA processing > organelle machinery > RNA modification > C-to-U RNA editing > PPR-type RNA editing factor activities
